# Multi-process regulation > phosphatidylinositol and inositol phosphate system > biosynthesis > phosphatidylinositol kinase activities > phosphatidylinositol 3,5-bisphosphate biosynthesis scaffold protein (VAC14)

Organism: Cenchrus purpureus
Source: MapMan bin assignment (PLAZA 5.0)

Genes assigned to this bin (3):
- GWHGAORA026780
- GWHGAORA026786
- GWHGAORA055121

Identifier: 27.5.1.4.5
Parent bin: Multi-process regulation > phosphatidylinositol and inositol phosphate system > biosynthesis > phosphatidylinositol kinase activities
